# Non-homologous end-joining - Paenarthrobacter sp. GOM3
KEGG pathway pago03450
Organism: Paenarthrobacter sp. GOM3 (Prokaryotes > Bacteria > Actinomycetota > Paenarthrobacter)
Genes are placed on KEGG's reference pathway by orthology. The organism may not use every step.
Class: Genetic Information Processing > Replication and repair

Nonhomologous end joining (NHEJ) eliminates DNA double-strand breaks (DSBs) by direct ligation. NHEJ involves binding of the KU heterodimer to double-stranded DNA ends, recruitment of DNA-PKcs (MRX complex in yeast), processing of ends, and recruitment of the DNA ligase IV (LIG4)-XRCC4 complex, which brings about ligation. A recent study shows that bacteria accomplish NHEJ using just two proteins (Ku and DNA ligase), whereas eukaryotes require many factors. NHEJ repairs DSBs at all stages of the cell cycle, bringing about the ligation of two DNA DSBs without the need for sequence homology, and so is error-prone.

## Genes
* IRJ34_01275: Ku protein [K10979]
* IRJ34_01270: ATP-dependent DNA ligase [K01971; EC 6.5.1.1]
* ligD (IRJ34_10145): (GenBank) non-homologous end-joining DNA ligase [K01971; EC 6.5.1.1]
